phaeogem Schizocladia ischiensis: inosine-5'-phosphate biosynthesis I
Organism: Schizocladia ischiensis
4 reactions and 7 genes.

1. IMP 1,2-hydrolase (decyclizing)
   IMP + H2O <-> 5-formamido-1-(5-phospho-D-ribosyl)-imidazole-4-carboxamide  (cytosol)
   Genes: S_ischiensis_contig71_18538_1

2. 10-Formyltetrahydrofolate:5'-phosphoribosyl-5-amino-4-
   an N10-formyltetrahydrofolate + 5-amino-1-(5-phospho-D-ribosyl)imidazole-4-carboxamide <-> a tetrahydrofolate + 5-formamido-1-(5-phospho-D-ribosyl)-imidazole-4-carboxamide  (cytosol)
   Genes: S_ischiensis_contig71_18538_1

3. 1-(5-Phosphoribosyl)-5-amino-4-carboxyimidazole:L-aspartate ligase
   ATP + 5-amino-1-(5-phospho-D-ribosyl)imidazole-4-carboxylate + L-aspartate -> H+ + ADP + phosphate + 5'-phosphoribosyl-4-(N-succinocarboxamide)-5-aminoimidazole  (cytosol)
   Genes: (S_ischiensis_contig52_15029_1) or (S_ischiensis_contig20_6080_1) or (S_ischiensis_contig40_12325_1)

4. 1-(5'-Phosphoribosyl)-5-amino-4-(N-succinocarboxamide)-imidazole
   5'-phosphoribosyl-4-(N-succinocarboxamide)-5-aminoimidazole -> fumarate + 5-amino-1-(5-phospho-D-ribosyl)imidazole-4-carboxamide  (cytosol)
   Genes: (S_ischiensis_contig71_18501_1) or (S_ischiensis_contig31_10068_1) or (S_ischiensis_contig31_10067_1)

Genes: S_ischiensis_contig71_18501_1, S_ischiensis_contig31_10068_1, S_ischiensis_contig31_10067_1, S_ischiensis_contig71_18538_1, S_ischiensis_contig52_15029_1, S_ischiensis_contig20_6080_1, S_ischiensis_contig40_12325_1